# Vesicle trafficking > exocytic trafficking > secretory vesicle trafficking > ECHIDNA-YIP trafficking complex

Organism: Setaria italica
Source: MapMan bin assignment (PLAZA 5.0)

Vesicle trafficking > exocytic trafficking > secretory vesicle trafficking > ECHIDNA-YIP trafficking complex > component ECHIDNA (2):
Seita.5G157500, Seita.7G270100

Vesicle trafficking > exocytic trafficking > secretory vesicle trafficking > ECHIDNA-YIP trafficking complex > component YIP4 (2):
- Seita.3G228100
- Seita.5G394000

Vesicle trafficking > exocytic trafficking > secretory vesicle trafficking > ECHIDNA-YIP trafficking complex > component YIP5 (1):
Seita.5G222700

Identifier: 22.5.3.2
Parent bin: Vesicle trafficking > exocytic trafficking > secretory vesicle trafficking
Child terms with annotated genes: Vesicle trafficking > exocytic trafficking > secretory vesicle trafficking > ECHIDNA-YIP trafficking complex > component ECHIDNA (2); Vesicle trafficking > exocytic trafficking > secretory vesicle trafficking > ECHIDNA-YIP trafficking complex > component YIP4 (2); Vesicle trafficking > exocytic trafficking > secretory vesicle trafficking > ECHIDNA-YIP trafficking complex > component YIP5 (1)
